Organism: Photobacterium damselae subsp. damselae CIP 102761. Proteins placed by automatic annotation (unreviewed entries).

Member: enoyl-[acyl-carrier-protein] reductase (NADH) (EC 1.3.1.9); trans-2-enoyl-CoA reductase (NAD(+)) (EC 1.3.1.44). Genes: fabV (VDA_001827, D0YX53), fabV (VDA_001112, D0Z3V9)
  a 2,3-saturated acyl-[ACP] + NAD(+) = a (2E)-enoyl-[ACP] + NADH + H(+) [RHEA:10240]
  a 2,3-saturated acyl-CoA + NAD(+) = a (2E)-enoyl-CoA + NADH + H(+) [RHEA:18177]
Member: beta-ketoacyl-[acyl-carrier-protein] synthase III (EC 2.3.1.180). Genes: fabH (VDA_001684, D0YXH7)
  malonyl-[ACP] + acetyl-CoA + H(+) = 3-oxobutanoyl-[ACP] + CO2 + CoA [RHEA:12080]
Member: 3-hydroxyacyl-[acyl-carrier-protein] dehydratase (EC 4.2.1.59); trans-2-decenoyl-[acyl-carrier-protein] isomerase (EC 5.3.3.14). Genes: fabA (VDA_002087, D0YXS4)
  a (3R)-hydroxyacyl-[ACP] = a (2E)-enoyl-[ACP] + H2O [RHEA:13097]
  (3R)-hydroxydecanoyl-[ACP] = (2E)-decenoyl-[ACP] + H2O [RHEA:41860]
  (2E)-decenoyl-[ACP] = (3Z)-decenoyl-[ACP] [RHEA:23568]
Member: 3-oxoacyl-[acyl-carrier-protein] reductase (EC 1.1.1.100). Genes: VDA_001686 (D0YXH9)
  a (3R)-hydroxyacyl-[ACP] + NADP(+) = a 3-oxoacyl-[ACP] + NADPH + H(+) [RHEA:17397]
Member: beta-ketoacyl-[acyl-carrier-protein] synthase I (EC 2.3.1.41). Genes: VDA_001530 (D0YWP4)
  a fatty acyl-[ACP] + malonyl-[ACP] + H(+) = a 3-oxoacyl-[ACP] + holo-[ACP] + CO2 [RHEA:22836]
  (3Z)-decenoyl-[ACP] + malonyl-[ACP] + H(+) = 3-oxo-(5Z)-dodecenoyl-[ACP] + holo-[ACP] + CO2 [RHEA:54940]
Member: beta-ketoacyl-[acyl-carrier-protein] synthase I (EC 2.3.1.41); beta-ketoacyl-[acyl-carrier-protein] synthase II (EC 2.3.1.179). Genes: VDA_001688 (D0YXI2)
  a fatty acyl-[ACP] + malonyl-[ACP] + H(+) = a 3-oxoacyl-[ACP] + holo-[ACP] + CO2 [RHEA:22836]
  (9Z)-hexadecenoyl-[ACP] + malonyl-[ACP] + H(+) = 3-oxo-(11Z)-octadecenoyl-[ACP] + holo-[ACP] + CO2 [RHEA:55040]
Other members. Genes: acpP (VDA_001687, D0YXI1), VDA_003071 (D0Z0K7)

Pathway: fatty acid biosynthesis (lipid metabolism) in Photobacterium damselae subsp. damselae CIP 102761.
